# Steroid degradation - Nakamurella antarctica
KEGG pathway nak00984
Organism: Nakamurella antarctica (Prokaryotes > Bacteria > Actinomycetota > Nakamurella)
Genes are placed on KEGG's reference pathway by orthology. The organism may not use every step.
Only part of this genome's gene assignments is listed here.
Class: Metabolism > Xenobiotics biodegradation and metabolism

## Reactions
3-[(3aS,4S,5R,7aS)-5-Hydroxy-7a-methyl-1-oxooctahydro-1H-inden-4-yl]-3-oxopropanoyl-CoA => Acetyl-CoA + (3aS,4S,5R,7aS)-5-Hydroxy-7a-methyl-1-oxooctahydro-1H-indene-4-carboxyl-CoA. 3-[(3aS,4S,5R,7aS)-5-Hydroxy-7a-methyl-1-oxooctahydro-1H-inden-4-yl]-3-oxopropanoyl-CoA + CoA <=> (3aS,4S,5R,7aS)-5-Hydroxy-7a-methyl-1-oxooctahydro-1H-indene-4-carboxyl-CoA + Acetyl-CoA (R13479, EC 2.3.1.16). Catalysed by acetyl-CoA acyltransferase: EH165_03585, EH165_05590.
9-Carboxy-6-methyl-3,7-dioxononanoyl-CoA => Acetyl-CoA + 7-Carboxy-4-methyl-5-oxoheptanoyl-CoA. 9-Carboxy-6-methyl-3,7-dioxononanoyl-CoA + CoA <=> 7-Carboxy-4-methyl-5-oxoheptanoyl-CoA + Acetyl-CoA (R13483, EC 2.3.1.16). Catalysed by acetyl-CoA acyltransferase: EH165_03585, EH165_05590.
3,24-Dioxocholest-4-en-26-oyl-CoA => Propanoyl-CoA + 3-Oxochol-4-en-24-oyl-CoA. 3,24-Dioxocholest-4-en-26-oyl-CoA + CoA <=> 3-Oxochol-4-en-24-oyl-CoA + Propanoyl-CoA (R13467, EC 2.3.1.16). Catalysed by acetyl-CoA acyltransferase: EH165_03585, EH165_05590.
3,22-Dioxochol-4-en-24-oyl-CoA => Acetyl-CoA + 3-Oxopregnene-20-carboxyl-CoA. 3,22-Dioxochol-4-en-24-oyl-CoA + CoA <=> 3-Oxopregnene-20-carboxyl-CoA + Acetyl-CoA (R13471, EC 2.3.1.16). Catalysed by acetyl-CoA acyltransferase: EH165_03585, EH165_05590.
